EMBL GEMs Spirosoma endophyticum DSM 26130: Alanine and Aspartate Metabolism
Organism: Spirosoma endophyticum DSM 26130
7 reactions and 14 genes.
The model file names no subsystems; reactions are grouped by the subsystem or pathway that their identifiers have in BiGG, VMH, KEGG or MetaCyc, so a group may be only a fragment of its pathway.

1. Alanine racemase, EC 5.1.1.1
   L-Alanine ⇌ D-Alanine  (cytosol)
   Genes: WP_093828837.1 or WP_093833613.1

2. D-Amino acid dehydrogenase, EC 1.4.99.1
   D-Alanine + FAD + H2O → FADH2 + Ammonium + Pyruvate  (cytosol)
   Genes: WP_093825995.1

3. L-alanine transaminase, EC 2.6.1.2
   2-Oxoglutarate + L-Alanine ⇌ L-Glutamate + Pyruvate  (cytosol)
   Genes: WP_093823573.1 or WP_093829692.1

4. Aspartate transaminase, EC 2.6.1.1
   2-Oxoglutarate + L-Aspartate ⇌ L-Glutamate + Oxaloacetate  (cytosol)
   Genes: WP_093823573.1 or WP_093826199.1 or WP_093826758.1 or WP_093828349.1 or WP_093829692.1 or WP_093830247.1 or WP_093833008.1

5. L-asparaginase, EC 3.5.1.38
   L-Asparagine + H2O → L-Aspartate + Ammonium  (cytosol)
   Genes: WP_093825723.1 or WP_093832737.1

6. Asparagine synthase (glutamine-hydrolysing), EC 6.3.5.4
   L-Aspartate + ATP + L-Glutamine + H2O → AMP + L-Asparagine + L-Glutamate + H+ + Diphosphate  (cytosol)
   Genes: WP_093823699.1

7. L-aspartate oxidase, EC 1.4.3.2
   L-Aspartate + H2O + O2 → Hydrogen peroxide + Ammonium + Oxaloacetate  (cytosol)
   Genes: WP_093825435.1